# Valine, leucine and isoleucine degradation - Sulfidibacter corallicola
KEGG pathway scor00280
Organism: Sulfidibacter corallicola (Prokaryotes > Bacteria > Acidobacteriota > Sulfidibacter)
Derived from the reference map by orthology, which does not show that the pathway is active here.
Class: Metabolism > Amino acid metabolism

[Propanoyl-CoA metabolism, propanoyl-CoA => succinyl-CoA (module M00741, partly present)]
(1) Propanoyl-CoA => (S)-Methylmalonyl-CoA. ATP + Propanoyl-CoA + HCO3- <=> ADP + Orthophosphate + (S)-Methylmalonyl-CoA (R01859, EC 6.4.1.3). Catalysed by propionyl-CoA carboxylase beta subunit: J3U87_17700.
(2) (S)-Methylmalonyl-CoA <=> (R)-Methylmalonyl-CoA. (R)-Methylmalonyl-CoA <=> (S)-Methylmalonyl-CoA (R02765, EC 5.1.99.1). Catalysed by methylmalonyl-CoA/ethylmalonyl-CoA epimerase: mce (J3U87_08955).
(3) (R)-Methylmalonyl-CoA <=> Succinyl-CoA (R00833, EC 5.4.99.2). Catalysed by methylmalonyl-CoA mutase: scpA (J3U87_12360).

[Further reactions]
L-Leucine <=> 4-Methyl-2-oxopentanoate. L-Leucine + 2-Oxoglutarate <=> 4-Methyl-2-oxopentanoate + L-Glutamate (R01090, EC 2.6.1.42). Catalysed by branched-chain amino acid aminotransferase: J3U87_12665.
4-Methyl-2-oxopentanoate + Thiamin diphosphate => 3-Methyl-1-hydroxybutyl-ThPP. 4-Methyl-2-oxopentanoate + Thiamin diphosphate <=> 3-Methyl-1-hydroxybutyl-ThPP + CO2 (R07601, EC 1.2.4.4). Catalysed by 2-oxoisovalerate dehydrogenase E1 component subunit alpha: J3U87_14080; 2-oxoisovalerate dehydrogenase E1 component subunit beta: J3U87_14085; 2-oxoisovalerate dehydrogenase E1 component: J3U87_15420.
3-Methyl-1-hydroxybutyl-ThPP + Enzyme N6-(lipoyl)lysine <=> [Dihydrolipoyllysine-residue (2-methylpropanoyl)transferase] S-(3-methylbutanoyl)dihydrolipoyllysine + Thiamin diphosphate (R07602, EC 1.2.4.4). Catalysed by 2-oxoisovalerate dehydrogenase E1 component subunit alpha: J3U87_14080; 2-oxoisovalerate dehydrogenase E1 component subunit beta: J3U87_14085; 2-oxoisovalerate dehydrogenase E1 component: J3U87_15420.
Enzyme N6-(dihydrolipoyl)lysine => Enzyme N6-(lipoyl)lysine. Enzyme N6-(dihydrolipoyl)lysine + NAD+ <=> Enzyme N6-(lipoyl)lysine + NADH + H+ (R07618, EC 1.8.1.4). Catalysed by dihydrolipoyl dehydrogenase: lpdA (J3U87_33480), lpdA (J3U87_01630), lpdA (J3U87_04315), J3U87_09565.
3-Methylbutanoyl-CoA => 3-Methylcrotonyl-CoA. 3-Methylbutanoyl-CoA + FAD <=> 3-Methylcrotonyl-CoA + FADH2 (R04095, EC 1.3.8.7). Catalysed by acyl-CoA dehydrogenase: J3U87_18090.
3-Methylcrotonyl-CoA => 3-Methylglutaconyl-CoA. ATP + 3-Methylcrotonyl-CoA + HCO3- <=> ADP + Orthophosphate + 3-Methylglutaconyl-CoA (R04138, EC 6.4.1.4). Catalysed by 3-methylcrotonyl-CoA carboxylase beta subunit: J3U87_30610.
L-Leucine <=> 4-Methyl-2-oxopentanoate. L-Leucine + H2O + NAD+ <=> 4-Methyl-2-oxopentanoate + Ammonia + NADH + H+ (R01088, EC 1.4.1.9). Catalysed by leucine dehydrogenase: J3U87_02150.
3-Methyl-2-oxobutanoic acid + Thiamin diphosphate => 2-Methyl-1-hydroxypropyl-ThPP. 3-Methyl-2-oxobutanoic acid + Thiamin diphosphate <=> 2-Methyl-1-hydroxypropyl-ThPP + CO2 (R07599, EC 1.2.4.4). Catalysed by 2-oxoisovalerate dehydrogenase E1 component subunit alpha: J3U87_14080; 2-oxoisovalerate dehydrogenase E1 component subunit beta: J3U87_14085; 2-oxoisovalerate dehydrogenase E1 component: J3U87_15420.
2-Methyl-1-hydroxypropyl-ThPP + Enzyme N6-(lipoyl)lysine <=> [Dihydrolipoyllysine-residue (2-methylpropanoyl)transferase] S-(2-methylpropanoyl)dihydrolipoyllysine + Thiamin diphosphate (R07600, EC 1.2.4.4). Catalysed by 2-oxoisovalerate dehydrogenase E1 component subunit alpha: J3U87_14080; 2-oxoisovalerate dehydrogenase E1 component subunit beta: J3U87_14085; 2-oxoisovalerate dehydrogenase E1 component: J3U87_15420.
(S)-3-Methyl-2-oxopentanoic acid + Thiamin diphosphate => 2-Methyl-1-hydroxybutyl-ThPP. (S)-3-Methyl-2-oxopentanoic acid + Thiamin diphosphate <=> 2-Methyl-1-hydroxybutyl-ThPP + CO2 (R07603, EC 1.2.4.4). Catalysed by 2-oxoisovalerate dehydrogenase E1 component subunit alpha: J3U87_14080; 2-oxoisovalerate dehydrogenase E1 component subunit beta: J3U87_14085; 2-oxoisovalerate dehydrogenase E1 component: J3U87_15420.
Enzyme N6-(lipoyl)lysine + 2-Methyl-1-hydroxybutyl-ThPP => [Dihydrolipoyllysine-residue (2-methylpropanoyl)transferase] S-(2-methylbutanoyl)dihydrolipoyllysine + Thiamin diphosphate. 2-Methyl-1-hydroxybutyl-ThPP + Enzyme N6-(lipoyl)lysine <=> [Dihydrolipoyllysine-residue (2-methylpropanoyl)transferase] S-(2-methylbutanoyl)dihydrolipoyllysine + Thiamin diphosphate (R07604, EC 1.2.4.4). Catalysed by 2-oxoisovalerate dehydrogenase E1 component subunit alpha: J3U87_14080; 2-oxoisovalerate dehydrogenase E1 component subunit beta: J3U87_14085; 2-oxoisovalerate dehydrogenase E1 component: J3U87_15420.
(S)-2-Methylbutanoyl-CoA => 2-Methylbut-2-enoyl-CoA. (S)-2-Methylbutanoyl-CoA + Acceptor <=> 2-Methylbut-2-enoyl-CoA + Reduced acceptor (R03172, EC 1.3.8.1, 1.3.8.7). Catalysed by butyryl-CoA dehydrogenase: J3U87_07985; acyl-CoA dehydrogenase: J3U87_18090.
2-Methylbut-2-enoyl-CoA => (2S,3S)-3-Hydroxy-2-methylbutanoyl-CoA. (2S,3S)-3-Hydroxy-2-methylbutanoyl-CoA <=> 2-Methylbut-2-enoyl-CoA + H2O (R04204, EC 4.2.1.17). Catalysed by 3-hydroxyacyl-CoA dehydrogenase / enoyl-CoA hydratase / 3-hydroxybutyryl-CoA epimerase: J3U87_32470.
(2S,3S)-3-Hydroxy-2-methylbutanoyl-CoA <=> 2-Methylacetoacetyl-CoA. (2S,3S)-3-Hydroxy-2-methylbutanoyl-CoA + NAD+ <=> 2-Methylacetoacetyl-CoA + NADH + H+ (R04203, EC 1.1.1.35). Catalysed by 3-hydroxyacyl-CoA dehydrogenase / enoyl-CoA hydratase / 3-hydroxybutyryl-CoA epimerase: J3U87_32470.
2-Methylacetoacetyl-CoA => Propanoyl-CoA + Acetyl-CoA. Propanoyl-CoA + Acetyl-CoA <=> CoA + 2-Methylacetoacetyl-CoA (R00927, EC 2.3.1.16). Catalysed by acetyl-CoA acyltransferase: J3U87_01255.
Acetyl-CoA <=> Acetoacetyl-CoA. 2 Acetyl-CoA <=> CoA + Acetoacetyl-CoA (R00238, EC 2.3.1.16, 2.3.1.9). Catalysed by acetyl-CoA C-acetyltransferase: J3U87_32465, J3U87_24205, J3U87_00305; acetyl-CoA acyltransferase: J3U87_01255.
2-Methylpropanoyl-CoA => 2-Methylprop-2-enoyl-CoA. 2-Methylpropanoyl-CoA + Acceptor <=> 2-Methylprop-2-enoyl-CoA + Reduced acceptor (R02661, EC 1.3.8.1, 1.3.8.7). Catalysed by butyryl-CoA dehydrogenase: J3U87_07985; acyl-CoA dehydrogenase: J3U87_18090.
2-Methylprop-2-enoyl-CoA => (S)-3-Hydroxyisobutyryl-CoA. 2-Methylprop-2-enoyl-CoA + H2O <=> (S)-3-Hydroxyisobutyryl-CoA (R04224, EC 4.2.1.17). Catalysed by 3-hydroxyacyl-CoA dehydrogenase / enoyl-CoA hydratase / 3-hydroxybutyryl-CoA epimerase: J3U87_32470.
(S)-3-Hydroxyisobutyrate <=> (S)-Methylmalonate semialdehyde. (S)-3-Hydroxyisobutyrate + NAD+ <=> (S)-Methylmalonate semialdehyde + NADH + H+ (R05066, EC 1.1.1.31). Catalysed by 3-hydroxyisobutyrate dehydrogenase: J3U87_25600, J3U87_03405.
3-Methylcrotonyl-CoA <=> 3-Hydroxyisovaleryl-CoA. 3-Hydroxyisovaleryl-CoA <=> 3-Methylcrotonyl-CoA + H2O (R04137, EC 4.2.1.17). Catalysed by 3-hydroxyacyl-CoA dehydrogenase / enoyl-CoA hydratase / 3-hydroxybutyryl-CoA epimerase: J3U87_32470.
L-Valine <=> 3-Methyl-2-oxobutanoic acid. L-Valine + 2-Oxoglutarate <=> 3-Methyl-2-oxobutanoic acid + L-Glutamate (R01214, EC 2.6.1.42). Catalysed by branched-chain amino acid aminotransferase: J3U87_12665.
L-Valine <=> 3-Methyl-2-oxobutanoic acid. L-Valine + H2O + NAD+ <=> 3-Methyl-2-oxobutanoic acid + Ammonia + NADH + H+ (R01434, EC 1.4.1.9). Catalysed by leucine dehydrogenase: J3U87_02150.
2-Methyl-3-oxopropanoate => Propanoyl-CoA. 2-Methyl-3-oxopropanoate + CoA + NAD+ <=> Propanoyl-CoA + CO2 + NADH + H+ (R00922, EC 1.2.1.27). Catalysed by malonate-semialdehyde dehydrogenase (acetylating) / methylmalonate-semialdehyde dehydrogenase: mmsA (J3U87_03400).
L-Isoleucine <=> (S)-3-Methyl-2-oxopentanoic acid. L-Isoleucine + 2-Oxoglutarate <=> (S)-3-Methyl-2-oxopentanoic acid + L-Glutamate (R02199, EC 2.6.1.42). Catalysed by branched-chain amino acid aminotransferase: J3U87_12665.
